(R)-mevalonate biosynthesis in Sulfuracidifex metallicus DSM 6482 = JCM 9184

Class: Metabolic intermediate biosynthesis. Proteins placed by automatic annotation (unreviewed entries).

Sub-pathway: (R)-mevalonate from acetyl-CoA
Step 3 of 3: hydroxymethylglutaryl-CoA reductase (NADPH) (EC 1.1.1.34). Genes: hmgA (GC250_11735, A0A6A9QL90)
  (R)-mevalonate + 2 NADP(+) + CoA = (3S)-3-hydroxy-3-methylglutaryl-CoA + 2 NADPH + 2 H(+) [RHEA:15989]
